# evm.TU.supercontig_1.48 targets

Organism: Carica papaya
Source: PlantRegMap
Method: promoter motif matches that lie in conserved elements or pass the FunTFBS conservation filter

Targets with a functional binding site (FunTFBS) (5):
evm.TU.supercontig_102.24, evm.TU.supercontig_158.3, evm.TU.supercontig_195.14, evm.TU.supercontig_3.405, evm.TU.supercontig_87.32

Targets with a motif in a conserved element (26):
evm.TU.supercontig_10.138 evm.TU.supercontig_104.18 evm.TU.supercontig_107.29 evm.TU.supercontig_107.30 evm.TU.supercontig_12.146 evm.TU.supercontig_12.69 evm.TU.supercontig_130.35 evm.TU.supercontig_15.67 evm.TU.supercontig_163.8 evm.TU.supercontig_19.51 evm.TU.supercontig_19.90 evm.TU.supercontig_198.30 evm.TU.supercontig_249.7 evm.TU.supercontig_28.149 evm.TU.supercontig_3.460 evm.TU.supercontig_34.111 evm.TU.supercontig_36.22 evm.TU.supercontig_58.131 evm.TU.supercontig_80.33 evm.TU.supercontig_81.98 evm.TU.supercontig_847.2 evm.TU.supercontig_85.66 evm.TU.supercontig_9.147 evm.TU.supercontig_997.4 gevm.TU.contig_26718.4
gevm.TU.contig_27842.3
